A KEGG organism pathway
Organism: Vibrio fluvialis (Prokaryotes > Bacteria > other Gammaproteobacteria > Vibrio)
Genes are placed on KEGG's reference pathway by orthology. The organism may not use every step.
Only part of this genome's gene assignments is listed here.

[Interactions and regulation (reference wiring, genes placed by orthology)]
AL536_17155 [iscS] activates AL536_03075 [TST].
AL536_17155 [iscS] activates AL536_09660 [tusA].
AL536_09660 [tusA] activates AL536_19045 [tusD].
AL536_19045 [tusD] activates tusC and AL536_13980 [tusE].
AL536_13980 [tusE] activates mnmA by binding.
AL536_17155 [iscS] activates moeB.
dsrH activates tusC.
AL536_17155 [iscS] activates AL536_16610 [thiI].
AL536_16610 [thiI] binds AL536_20485 [thiF].
thiS activates AL536_20485 [thiF].

[Genes]
mnmA (AL536_11965): tRNA 2-thiouridine(34) synthase MnmA [K00566; EC 2.8.1.13]
AL536_03075: sulfurtransferase [K01011; EC 2.8.1.1, 2.8.1.2]
AL536_20485: HesA/MoeB/ThiF family protein [K03148; EC 2.7.7.73]
AL536_16610: tRNA 4-thiouridine(8) synthase ThiI [K03151; EC 2.8.1.4]
thiS (AL536_20490): sulfur carrier protein [K03154]
AL536_15975: molybdopterin synthase catalytic subunit MoaE [K03635; EC 2.8.1.12]
moaC (AL536_15985): cyclic pyranopterin monophosphate synthase MoaC [K03637; EC 4.6.1.17]
moaB (AL536_15990): molybdenum cofactor biosynthesis protein B [K03638; EC 2.7.7.75]
AL536_15995: GTP 3',8-cyclase MoaA [K03639; EC 4.1.99.22]
AL536_09660: sulfurtransferase TusA family protein [K04085; EC 2.8.1.-]
AL536_17155: IscS subfamily cysteine desulfurase [K04487; EC 2.8.1.7]
AL536_19045: sulfurtransferase TusD [K07235; EC 2.8.1.-]
tusC (AL536_19040): tRNA 2-thiouridine synthesizing protein C [K07236]
dsrH (AL536_19035): tRNA 2-thiouridine synthesizing protein B [K07237]
AL536_13980: sulfurtransferase TusE [K11179; EC 2.8.1.-]
moeB (AL536_03080): molybdopterin-synthase adenylyltransferase MoeB [K21029; EC 2.7.7.80]

This pathway is Sulfur relay system - Vibrio fluvialis.
KEGG pathway vfl04122
Class: Genetic Information Processing > Folding, sorting and degradation
